Pathway: Nicotinate and nicotinamide metabolism - Cuniculiplasma divulgatum
KEGG pathway cdiv00760
Organism: Cuniculiplasma divulgatum (Prokaryotes > Archaea > Thermoplasmatota > Cuniculiplasma)
The steps and any description are KEGG's general ones. This genome's genes are matched to them by orthology.
Class: Metabolism > Metabolism of cofactors and vitamins

[Reactions]
  Nicotinate D-ribonucleotide <=> Deamino-NAD+. ATP + Nicotinate D-ribonucleotide <=> Diphosphate + Deamino-NAD+ (R03005, EC 2.7.7.1). Catalysed by nicotinamide-nucleotide adenylyltransferase: CPM_0811.
  Deamino-NAD+ => NAD+. ATP + Deamino-NAD+ + Ammonia <=> AMP + Diphosphate + NAD+ (R00189, EC 6.3.1.5). Catalysed by NAD+ synthase: CPM_0708.
  Succinate semialdehyde => Succinate. Succinate semialdehyde + NAD+ + H2O <=> Succinate + NADH + H+ (R00713, EC 1.2.1.16). Catalysed by succinate-semialdehyde dehydrogenase / glutarate-semialdehyde dehydrogenase: CPM_0344.
  Succinate semialdehyde => Succinate. Succinate semialdehyde + NADP+ + H2O <=> Succinate + NADPH + H+ (R00714, EC 1.2.1.16, 1.2.1.79). Catalysed by succinate-semialdehyde dehydrogenase / glutarate-semialdehyde dehydrogenase: CPM_0344.
  Nicotinate D-ribonucleotide <=> Nicotinate. Nicotinate D-ribonucleotide + Diphosphate + ADP + Orthophosphate <=> Nicotinate + 5-Phospho-alpha-D-ribose 1-diphosphate + ATP + H2O + H+ (R01724, EC 6.3.4.21). Catalysed by nicotinate phosphoribosyltransferase: CPM_1143.
  Nicotinamide D-ribonucleotide <=> NAD+. ATP + Nicotinamide D-ribonucleotide <=> Diphosphate + NAD+ (R00137, EC 2.7.7.1). Catalysed by nicotinamide-nucleotide adenylyltransferase: CPM_0811.
  NAD+ => NADP+. ATP + NAD+ <=> ADP + NADP+ (R00104, EC 2.7.1.23). Catalysed by NAD+ kinase: CPM_1497.
